Glycerolipid metabolism - Phlebotomus papatasi
KEGG pathway ppap00561
Organism: Phlebotomus papatasi (Eukaryotes > Animals > Insects > Diptera)
Projected from a reference pathway through KEGG orthologs, so not all of it need apply to this organism.
Only part of this genome's gene assignments is listed here.
Class: Metabolism > Lipid metabolism

Triacylglycerol biosynthesis (module M00089, complete in this genome)
1. sn-Glycerol 3-phosphate => 1-Acyl-sn-glycerol 3-phosphate. sn-Glycerol 3-phosphate + Acyl-CoA <=> 1-Acyl-sn-glycerol 3-phosphate + CoA (R00851, EC 2.3.1.15). Catalysed by glycerol-3-phosphate O-acyltransferase 1/2: mino (129799946); glycerol-3-phosphate O-acyltransferase 3/4: Gpat4 (129802020).
2. 1-Acyl-sn-glycerol 3-phosphate => Phosphatidate. Phosphatidate + CoA <=> 1-Acyl-sn-glycerol 3-phosphate + Acyl-CoA (R02241, EC 2.3.1.51). Catalysed by lysophosphatidate acyltransferase: 129807576, Agpat1 (129808666); lysophospholipid acyltransferase 1/2: oys (129801688); lysophosphatidic acid acyltransferase / lysophosphatidylinositol acyltransferase: 129800525.
3. Phosphatidate => 1,2-Diacyl-sn-glycerol. Phosphatidate + H2O <=> 1,2-Diacyl-sn-glycerol + Orthophosphate (R02239, EC 3.1.3.4). Catalysed by phospholipid phosphatase: 129800632, 129810137, 129810149; phosphatidate phosphatase LPIN: Lpin (129801036).
4. 1,2-Diacyl-sn-glycerol => Triacylglycerol. Triacylglycerol + CoA <=> 1,2-Diacyl-sn-glycerol + Acyl-CoA (R02251, EC 2.3.1.20). Catalysed by diacylglycerol O-acyltransferase 1: mdy (129807192).

Acylglycerol degradation (module M00098, complete in this genome)
1. Triacylglycerol => 1,2-Diacyl-sn-glycerol. Triacylglycerol + H2O <=> 1,2-Diacyl-sn-glycerol + Fatty acid (R02250, EC 3.1.1.3). Catalysed by pancreatic triacylglycerol lipase: 129808173; pancreatic lipase-related protein 2: 129806265.
2. 1,2-Diacyl-sn-glycerol => 1-Acylglycerol. 1,2-Diacyl-sn-glycerol + H2O <=> 1-Acylglycerol + Fatty acid (R02687, EC 3.1.1.3). Catalysed by pancreatic triacylglycerol lipase: 129808173; pancreatic lipase-related protein 2: 129806265.
3. 1-Acylglycerol => Glycerol. 1-Acylglycerol + H2O <=> Glycerol + Fatty acid (R01351, EC 3.1.1.23). Catalysed by abhydrolase domain-containing protein 16A: 129801296.

Further reactions
- Glycerol => sn-Glycerol 3-phosphate. ATP + Glycerol <=> ADP + sn-Glycerol 3-phosphate (R00847, EC 2.7.1.30). Catalysed by glycerol kinase: Gk1 (129800864).
- 1-Acylglycerol => 1-Acyl-sn-glycerol 3-phosphate. ATP + 1-Acylglycerol <=> ADP + 1-Acyl-sn-glycerol 3-phosphate (R02757, EC 2.7.1.94). Catalysed by acylglycerol kinase: Mulk (129804673).
- 1-Acylglycerol => 1,2-Diacyl-sn-glycerol. Acyl-CoA + 1-Acylglycerol <=> CoA + 1,2-Diacyl-sn-glycerol (R03755, EC 2.3.1.22). Catalysed by 2-acylglycerol O-acyltransferase 2: 129804845; DGAT1/2-independent enzyme synthesizing storage lipids: 129802938.
- 1,2-Diacyl-sn-glycerol => Phosphatidate. ATP + 1,2-Diacyl-sn-glycerol <=> ADP + Phosphatidate (R02240, EC 2.7.1.107). Catalysed by diacylglycerol kinase (ATP): 129798567, Dgkepsilon (129800473), Dgk (129804880), rdgA (129808115), 129810185.
- 1-Acylglycerol => 1,2-Diacyl-sn-glycerol. 2,3-Dehydroacyl-CoA + 1-Acylglycerol <=> CoA + 1,2-Diacyl-sn-glycerol (R03756, EC 2.3.1.22). Catalysed by 2-acylglycerol O-acyltransferase 2: 129804845; DGAT1/2-independent enzyme synthesizing storage lipids: 129802938.
- Glycerone => Glycerone phosphate. ATP + Glycerone <=> ADP + Glycerone phosphate (R01011, EC 2.7.1.29). Catalysed by triose/dihydroxyacetone kinase / FAD-AMP lyase (cyclizing): 129801400.
- Glycerol <=> D-Glyceraldehyde. Glycerol + NAD+ <=> D-Glyceraldehyde + NADH + H+ (R01036, EC 1.1.1.21). Catalysed by aldehyde reductase: 129804931.
- D-Glyceraldehyde <=> D-Glycerate. D-Glyceraldehyde + NAD+ + H2O <=> D-Glycerate + NADH + H+ (R01752, EC 1.2.1.3). Catalysed by aldehyde dehydrogenase family 7 member A1: Aldh7A1 (129805765).
- D-Glycerate => 2-Phospho-D-glycerate. D-Glycerate + ATP <=> 2-Phospho-D-glycerate + ADP (R08572, EC 2.7.1.165). Catalysed by glycerate 2-kinase: 129807185.
- Glycerol <=> D-Glyceraldehyde. Glycerol + NADP+ <=> D-Glyceraldehyde + NADPH + H+ (R01041, EC 1.1.1.2, 1.1.1.21). Catalysed by alcohol dehydrogenase (NADP+): 129809940; aldehyde reductase: 129804931.

Modules complete in this genome
- Acylglycerol degradation (M00098)
- Triacylglycerol biosynthesis (M00089)
